Organism: Allofrancisella guangzhouensis. Proteins placed by automatic annotation (unreviewed entries).

Sub-pathway: (S)-tetrahydrodipicolinate from L-aspartate
Step 1 of 4: aspartate kinase (EC 2.7.2.4). Genes: SD28_01890 (A0A0A8E2R7)
  L-aspartate + ATP = 4-phospho-L-aspartate + ADP [RHEA:23776]

Pathway: L-lysine biosynthesis via DAP pathway (amino-acid biosynthesis) in Allofrancisella guangzhouensis.
